Pentose phosphate pathway in Lapillicoccus jejuensis

Class: Carbohydrate degradation. Proteins placed by automatic annotation (unreviewed entries).

Sub-pathway: D-glyceraldehyde 3-phosphate and beta-D-fructose 6-phosphate from D-ribose 5-phosphate and D-xylulose 5-phosphate (non-oxidative stage)
Step 2 of 3: transaldolase (EC 2.2.1.2). Genes: tal (FB458_3239, A0A542E452)
  D-sedoheptulose 7-phosphate + D-glyceraldehyde 3-phosphate = D-erythrose 4-phosphate + beta-D-fructose 6-phosphate [RHEA:17053]

Sub-pathway: D-ribulose 5-phosphate from D-glucose 6-phosphate (oxidative stage)
Step 1 of 3: glucose-6-phosphate dehydrogenase (NADP(+)) (EC 1.1.1.49); glucose-6-phosphate dehydrogenase [NAD(P)(+)] (EC 1.1.1.363). Genes: zwf (FB458_0635, A0A542DWV1), zwf (FB458_3237, A0A542E438), zwf (FB458_3902, A0A542E633)
  D-glucose 6-phosphate + NADP(+) = 6-phospho-D-glucono-1,5-lactone + NADPH + H(+) [RHEA:15841]
Step 2 of 3: 6-phosphogluconolactonase (EC 3.1.1.31). Genes: pgl (FB458_3235, A0A542E4B2)
  6-phospho-D-glucono-1,5-lactone + H2O = 6-phospho-D-gluconate + H(+) [RHEA:12556]
Step 3 of 3: phosphogluconate dehydrogenase (NADP(+)-dependent, decarboxylating) (EC 1.1.1.44). Genes: FB458_1788 (A0A542E062)
  6-phospho-D-gluconate + NADP(+) = D-ribulose 5-phosphate + CO2 + NADPH [RHEA:10116]
